Vitamin B6 metabolism - Empedobacter brevis
KEGG pathway ebv00750
Organism: Empedobacter brevis (Prokaryotes > Bacteria > Bacteroidota > Empedobacter)
Genes are placed on KEGG's reference pathway by orthology. The organism may not use every step.
Class: Metabolism > Metabolism of cofactors and vitamins

[Reactions]
* 2-Oxo-3-hydroxy-4-phosphobutanoate <=> O-Phospho-4-hydroxy-L-threonine. O-Phospho-4-hydroxy-L-threonine + 2-Oxoglutarate <=> 2-Oxo-3-hydroxy-4-phosphobutanoate + L-Glutamate (R05085, EC 2.6.1.52). Catalysed by phosphoserine aminotransferase: serC (F0358_00575).
* 3-Amino-2-oxopropyl phosphate => Pyridoxine phosphate. 3-Amino-2-oxopropyl phosphate + 1-Deoxy-D-xylulose 5-phosphate <=> Pyridoxine phosphate + Orthophosphate + 2 H2O (R05838, EC 2.6.99.2). Catalysed by pyridoxine 5-phosphate synthase: F0358_06575.
* Pyridoxine phosphate => Pyridoxal phosphate. Pyridoxine phosphate + Oxygen <=> Hydrogen peroxide + Pyridoxal phosphate (R00278, EC 1.4.3.5). Catalysed by pyridoxamine 5'-phosphate oxidase: pdxH (F0358_14545).
* O-Phospho-4-hydroxy-L-threonine => 4-Hydroxy-L-threonine. O-Phospho-4-hydroxy-L-threonine + H2O <=> 4-Hydroxy-L-threonine + Orthophosphate (R05086, EC 4.2.3.1). Catalysed by threonine synthase: thrC (F0358_04995).
* Pyridoxine <=> Pyridoxal. Pyridoxine + Oxygen <=> Pyridoxal + Hydrogen peroxide (R01711, EC 1.4.3.5). Catalysed by pyridoxamine 5'-phosphate oxidase: pdxH.
* Pyridoxamine phosphate => Pyridoxal phosphate. Pyridoxamine phosphate + H2O + Oxygen <=> Pyridoxal phosphate + Ammonia + Hydrogen peroxide (R00277, EC 1.4.3.5). Catalysed by pyridoxamine 5'-phosphate oxidase: pdxH.
* Pyridoxamine <=> Pyridoxal. Pyridoxamine + H2O + Oxygen <=> Pyridoxal + Ammonia + Hydrogen peroxide (R01710, EC 1.4.3.5). Catalysed by pyridoxamine 5'-phosphate oxidase: pdxH.
